L-tryptophan biosynthesis in Pseudomonas syringae pv. tomato str. DC3000

Class: Amino-acid biosynthesis. Proteins placed by automatic annotation (unreviewed entries).

Sub-pathway: L-tryptophan from chorismate
Step 1 of 5: anthranilate synthase (EC 4.1.3.27). Genes: trpE (PSPTO_0568, Q88A29)
  chorismate + L-glutamine = anthranilate + pyruvate + L-glutamate + H(+) [RHEA:21732]
